Translation factors in Acidianus hospitalis W1

Genome GCF_000213215.1 (Crenarchaeota); 13 of 21 orthologous groups present.

- SUI1, Translation initiation factor 1 (eIF-1/SUI1) (COG0023): AHOS_RS03480 (WP_013775485.1, 100 aa)
- Efp, Translation elongation factor P (EF-P)/translation initiation factor 5A (eIF-5A) (COG0231): AHOS_RS07355 (WP_013776220.1, 131 aa)
- InfA, Translation initiation factor IF-1 (COG0361): AHOS_RS11245 (WP_013776961.1, 106 aa)
- FusA, Translation elongation factor EF-G, a GTPase (COG0480): AHOS_RS04325 (WP_048054569.1, 736 aa)
- InfB, Translation initiation factor IF-2, a GTPase (COG0532): AHOS_RS03855 (WP_245527039.1, 594 aa)
- SUI2, Translation initiation factor 2, alpha subunit (eIF-2alpha) (COG1093): AHOS_RS06455 (WP_013776051.1, 262 aa)
- eRF1, Peptide chain release factor 1 (eRF1) (COG1503): AHOS_RS11075 (WP_013776927.1, 354 aa)
- GCD7, Translation initiation factor 2, beta subunit (eIF-2beta)/eIF-5 N-terminal domain (COG1601): AHOS_RS11260 (WP_013776964.1, 136 aa)
- TIF6, Translation initiation factor 6 (eIF-6) (COG1976): AHOS_RS06650 (WP_013776088.1, 223 aa)
- EFB1, Translation elongation factor EF-1beta (COG2092): AHOS_RS03185 (WP_013775432.1, 91 aa)
- SelB, Selenocysteine-specific translation elongation factor SelB (COG3276): AHOS_RS03465 (WP_013775483.1, 298 aa)
- TEF1, Translation elongation factor EF-1alpha (GTPase) (COG5256): AHOS_RS03800 (WP_013775542.1, 437 aa)
- GCD11, Translation initiation factor 2, gamma subunit (eIF-2gamma, GTPase) (COG5257): AHOS_RS03640 (WP_013775516.1, 415 aa)
Not found in this genome: TufA (COG0050), Pth (COG0193), PrfA (COG0216), Tsf (COG0264), InfC (COG0290), GCD2 (COG1184), PrfB (COG1186), PrfC (COG4108)
